Organism: Sorghum bicolor
Source: MapMan bin assignment (PLAZA 5.0)

Flavoprotein component SDH1 (2):
LOC110432855 LOC8083945

Iron-sulphur component SDH2 (2):
LOC110437047 LOC8065374

Membrane-anchor component SDH3 (2):
LOC110430932, LOC8080288

Membrane-anchor component SDH4 (2):
- LOC8062283 (succinate dehydrogenase subunit 4, mitochondrial)
- LOC8077918 (succinate dehydrogenase subunit 4, mitochondrial)

Component SDH5 (2):
- LOC8062972 (succinate dehydrogenase subunit 5, mitochondrial)
- LOC8085409 (succinate dehydrogenase subunit 5, mitochondrial)

Component SDH6 (1):
LOC110437039

Component SDH7 (1):
LOC8056209

Component SDH8 (2):
- Sobic.010G031000
- Sobic.010G015200

MapMan bin: Cellular respiration > tricarboxylic acid cycle > succinate dehydrogenase complex > components
Identifier: 2.3.6.1
Parent bin: Cellular respiration > tricarboxylic acid cycle > succinate dehydrogenase complex
Child terms with annotated genes: Cellular respiration > tricarboxylic acid cycle > succinate dehydrogenase complex > components > flavoprotein component SDH1 (2); Cellular respiration > tricarboxylic acid cycle > succinate dehydrogenase complex > components > iron-sulphur component SDH2 (2); Cellular respiration > tricarboxylic acid cycle > succinate dehydrogenase complex > components > membrane-anchor component SDH3 (2); Cellular respiration > tricarboxylic acid cycle > succinate dehydrogenase complex > components > membrane-anchor component SDH4 (2); Cellular respiration > tricarboxylic acid cycle > succinate dehydrogenase complex > components > component SDH5 (2); Cellular respiration > tricarboxylic acid cycle > succinate dehydrogenase complex > components > component SDH6 (1); Cellular respiration > tricarboxylic acid cycle > succinate dehydrogenase complex > components > component SDH7 (1); Cellular respiration > tricarboxylic acid cycle > succinate dehydrogenase complex > components > component SDH8 (2)
